Organism: Plasmodium vivax Sal-1. Proteins placed by automatic annotation (unreviewed entries).

Sub-pathway: alpha-D-mannose 1-phosphate from D-fructose 6-phosphate
Step 2 of 2: phosphomannomutase (EC 5.4.2.8). Genes: PVX_001740 (A5KCB6)
  alpha-D-mannose 1-phosphate = D-mannose 6-phosphate [RHEA:11140]

Not placed at a step:
Other members. Genes: PVX_085435 (A5K127), PVX_093650 (A5KCJ7)

Pathway: GDP-alpha-D-mannose biosynthesis (nucleotide-sugar biosynthesis) in Plasmodium vivax Sal-1.
